Pathway: Quorum sensing - Tardiphaga sp. 709
KEGG pathway tard02024
Organism: Tardiphaga sp. 709 (Prokaryotes > Bacteria > Alphaproteobacteria > Tardiphaga)
Projected from a reference pathway through KEGG orthologs, so not all of it need apply to this organism.
Only part of this genome's gene assignments is listed here.
Class: Cellular Processes > Cellular community - prokaryotes

## Genes
RSO67_07710: acyl-CoA synthetase [K01897; EC 6.2.1.3]
RSO67_25350: acyl-CoA synthetase [K01897; EC 6.2.1.3]
RSO67_27615: long-chain fatty acid--CoA ligase [K01897; EC 6.2.1.3]
RSO67_07575: branched-chain amino acid ABC transporter ATP-binding protein/permease [K01995]
RSO67_09095: ABC transporter ATP-binding protein [K01996]
RSO67_15195: ABC transporter ATP-binding protein [K01996]
RSO67_26390: ABC transporter ATP-binding protein [K01996]
RSO67_07580: branched-chain amino acid ABC transporter permease [K01997]
RSO67_19470: branched-chain amino acid ABC transporter permease [K01998]
RSO67_25150: branched-chain amino acid ABC transporter permease [K01998]
RSO67_09705: ABC transporter substrate-binding protein [K01999]
RSO67_09715: ABC transporter substrate-binding protein [K01999]
RSO67_09755: ABC transporter substrate-binding protein [K01999]
RSO67_10230: ABC transporter substrate-binding protein [K01999]
RSO67_19045: branched-chain amino acid ABC transporter substrate-binding protein [K01999]
RSO67_19270: ABC transporter substrate-binding protein [K01999]
RSO67_21385: ABC transporter substrate-binding protein [K01999]
RSO67_25840: ABC transporter substrate-binding protein [K01999]
RSO67_26480: ABC transporter substrate-binding protein [K01999]
RSO67_27200: ABC transporter substrate-binding protein [K01999]
RSO67_27695: ABC transporter substrate-binding protein [K01999]
RSO67_28680: ABC transporter substrate-binding protein [K01999]
RSO67_25090: ABC transporter ATP-binding protein [K02031]
RSO67_01075: extracellular solute-binding protein [K02035]
RSO67_06600: ABC transporter substrate-binding protein [K02035]
RSO67_07785: ABC transporter substrate-binding protein [K02035]
RSO67_25285: ABC transporter substrate-binding protein [K02035]
RSO67_04125: ABC transporter permease subunit [K02053]
RSO67_06075: ABC transporter permease [K02053]
secA (RSO67_15475): preprotein translocase subunit SecA [K03070; EC 7.4.2.8]
secE (RSO67_05800): preprotein translocase subunit SecE [K03073]
secG (RSO67_00490): preprotein translocase subunit SecG [K03075]
secY (RSO67_05585): preprotein translocase subunit SecY [K03076]
ftsY (RSO67_18495): fused signal recognition particle receptor [K03110]
yajC (RSO67_00740): preprotein translocase subunit YajC [K03210]
yidC (RSO67_21125): YidC/Oxa1 family membrane protein insertase [K03217]
hfq (RSO67_01550): host factor-I protein [K03666]
trbL (RSO67_11880): type IV secretion system protein TrbL [K07344]
ribD (RSO67_04750): diaminohydroxyphosphoribosylaminopyrimidine deaminase / 5-amino-6-(5-phosphoribosylamino)uracil reductase [K11752; EC 3.5.4.26, 1.1.1.193]
RSO67_00125: LuxR family transcriptional regulator [K18098]
trbB (RSO67_11910): type IV secretion system protein TrbB [K20527; EC 7.4.2.8]
trbE (RSO67_11895): type IV secretion system protein TrbE [K20530; EC 7.4.2.8]
trbG (RSO67_11870): type IV secretion system protein TrbG [K20532]
